Dimethylallyl diphosphate biosynthesis in Astragalus trimestris

Class: Isoprenoid biosynthesis. Proteins placed by automatic annotation (unreviewed entries).

Other members. Genes: A0A075EAU3
